Aim2
Organism: Mus musculus (translated from human by orthology)
Identifier: Q91VJ1
Protein name: Interferon-inducible protein AIM2

Regulation collected from pathway and interaction resources:
1. Popdc3 (Popeye domain-containing protein 3) inhibits Aim2 [InnateDB, KEGG; PMID 24531343]
2. Signalling regulators without a cited paper, each inhibits Aim2: Tp53bp1 [KEGG]
3. Stat1 induces transcription of Aim2 [DoRothEA-A, ENCODE-proximal, HOCOMOCO, JASPAR, ORegAnno, PAZAR, DoRothEA confidence A; PMID 17558387, 19122651, 22951020]
4. E2f4 (Transcription factor E2F4) regulates transcription of Aim2 [HTRIdb; PMID 17531812]
5. Foxp3 (Forkhead box protein P3) regulates transcription of Aim2 [HTRIdb; PMID 20554955]
6. Binding partners, no direction known: Aim2 [DIP, HINT, InnateDB, IntAct; PMID 19158676, 15582594, 22483801, 24630722, 26583071, 33980849]; Pycard [DIP, DeathDomain, HINT, InnateDB, IntAct, KEGG, Lit-BM-17, Wang; PMID 19158675, 19158676, 21575908, 22869553, 22286270, 24237704, 24630722]